N-acetylmuramate degradation in Moritella yayanosii

Class: Amino-sugar metabolism. Proteins placed by automatic annotation (unreviewed entries).

Member: N-acetylmuramic acid 6-phosphate etherase (EC 4.2.1.126). Genes: yfeU (MORIYA_1138, A0A330LN23)
  N-acetyl-D-muramate 6-phosphate + H2O = N-acetyl-D-glucosamine 6-phosphate + (R)-lactate [RHEA:26410]
